A KEGG organism pathway
Organism: Cellulomonas wangsupingiae (Prokaryotes > Bacteria > Actinomycetota > Cellulomonas)
Projected from a reference pathway through KEGG orthologs, so not all of it need apply to this organism.

Reactions:
- Propanoyl-CoA <=> Propenoyl-CoA. Propanoyl-CoA + Oxygen <=> Propenoyl-CoA + Hydrogen peroxide (R12356, EC 1.3.3.6). Catalysed by acyl-CoA oxidase: NP075_15390.
- beta-Alanine <=> 3-Oxopropanoate. beta-Alanine + 2-Oxoglutarate <=> 3-Oxopropanoate + L-Glutamate (R00908, EC 2.6.1.55). Catalysed by taurine---2-oxoglutarate transaminase: NP075_07330.
- beta-Alanine => Pantothenate. ATP + (R)-Pantoate + beta-Alanine <=> AMP + Diphosphate + Pantothenate (R02473, EC 6.3.2.1). Catalysed by pantoate--beta-alanine ligase: panC (NP075_03225).
- L-Aspartate => beta-Alanine. L-Aspartate <=> beta-Alanine + CO2 (R00489, EC 4.1.1.11, 4.1.1.15). Catalysed by aspartate 1-decarboxylase: NP075_03230; glutamate decarboxylase: NP075_15320, NP075_15335.
- 5,6-Dihydrouracil <=> 3-Ureidopropionate. 5,6-Dihydrouracil + H2O <=> 3-Ureidopropionate (R02269, EC 3.5.2.2). Catalysed by dihydropyrimidinase: hydA (NP075_07300).
- 3-Ureidopropionate <=> beta-Alanine. 3-Ureidopropionate + H2O <=> beta-Alanine + CO2 + Ammonia (R00905, EC 3.5.1.6). Catalysed by beta-ureidopropionase: NP075_07295.

This pathway is beta-Alanine metabolism - Cellulomonas wangsupingiae.
KEGG pathway cwn00410
Class: Metabolism > Metabolism of other amino acids
